Oxidative phosphorylation in Pantherophis guttatus

Class: Energy metabolism. Proteins placed by automatic annotation (unreviewed entries).

Other members. Genes: LOC117666818 (A0A6P9C716), LOC117670991 (A0A6P9CDS4), LOC117676026 (A0A6P9D5T2), LOC117677904 (A0A6P9DDD5), LOC117679365 (A0A6P9E1D7)
